One subsystem of AGORA2 Lactobacillus lindneri DSM 20690 JCM 11027, a genome-scale metabolic model of Lactobacillus lindneri DSM 20690 JCM 11027, version 2.01: 11 reactions and 7 genes.
Reactions are grouped by the subsystem they have in other AGORA2 strains.

1. 4-amino-4-deoxychorismate synthase, EC 2.6.1.85
   chorismate + L-glutamine => 4-amino-4-deoxychorismate + L-glutamate  (cytoplasm)
   Genes: BHU33_RS06190

2. dihydrofolate synthase, EC 6.3.2.12
   ATP + Dihydropteroate + L-glutamate => ADP + 7,8-Dihydrofolate + H+ + phosphate  (cytoplasm)
   Genes: BHU33_RS00915 and BHU33_RS00915

3. dihydrofolate reductase, EC 1.5.1.3
   7,8-Dihydrofolate + NADP+ <=> Folate + NADPH  (cytoplasm)
   Genes: BHU33_RS01990

4. Dihydrofolate Reductase, EC 1.5.1.3
   7,8-Dihydrofolate + H+ + NADPH <=> NADP+ + 5,6,7,8-Tetrahydrofolate  (cytoplasm)
   Genes: BHU33_RS01990

5. TetrahydrofolateL-glutamate gamma-ligase (ADP-forming), EC 6.3.2.17
   ATP + L-glutamate + 5,6,7,8-Tetrahydrofolate => ADP + H+ + phosphate + Tetrahydrofolyl-[Glu](2)  (cytoplasm)
   Genes: BHU33_RS00915 and BHU33_RS00915

6. Formate-Tetrahydrofolate Ligase, EC 6.3.2.17
   ATP + Formate + 5,6,7,8-Tetrahydrofolate => 10-Formyltetrahydrofolate + ADP + phosphate  (cytoplasm)
   Genes: BHU33_RS04355

7. Folylpolyglutamate Synthetase (10Fthf), EC 6.3.2.17
   10-Formyltetrahydrofolate + ATP + 4 L-glutamate => 10-formyltetrahydrofolate-[Glu](5) + ADP + 3 H2O + H+ + phosphate  (cytoplasm)
   Genes: BHU33_RS00915 and BHU33_RS00915

8. Methenyltetrahydrofolate Cyclohydrolase, EC 3.5.4.9
   H2O + 5,10-Methenyltetrahydrofolate <=> 10-Formyltetrahydrofolate + H+  (cytoplasm)
   Genes: BHU33_RS04355 or (BHU33_RS01620 and BHU33_RS01620)

9. 5-Formethyltetrahydrofolate Cyclo-Ligase, EC 6.3.3.2
   5-formyltetrahydrofolate(2-) + ATP => ADP + 5,10-Methenyltetrahydrofolate + phosphate  (cytoplasm)
   Genes: BHU33_RS01545

10. Methylenetetrahydrofolate Dehydrogenase (NADP), EC 1.5.1.5
   5,10-Methylenetetrahydrofolate + NADP+ <=> 5,10-Methenyltetrahydrofolate + NADPH  (cytoplasm)
   Genes: BHU33_RS01620 and BHU33_RS01620

11. methylenetetrahydrofolate reductase NADPH2, EC 1.5.1.20
   5-Methyltetrahydrofolate + NADP+ <=> 2 H+ + 5,10-Methylenetetrahydrofolate + NADPH  (cytoplasm)
   Genes: BHU33_RS04160

Subsystem: Folate metabolism